L-leucine biosynthesis in Burkholderia mayonis

Class: Amino-acid biosynthesis. Proteins placed by automatic annotation (unreviewed entries).

Sub-pathway: L-leucine from 3-methyl-2-oxobutanoate
Step 1 of 4: 2-isopropylmalate synthase (EC 2.3.3.13). Genes: leuA (WS70_11775, A0A1B4FFI0), leuA (WS70_15000, A0A1B4FGY2)
  3-methyl-2-oxobutanoate + acetyl-CoA + H2O = (2S)-2-isopropylmalate + CoA + H(+) [RHEA:21524]
Step 2 of 4: 3-isopropylmalate dehydratase (EC 4.2.1.33). Genes: leuD (WS70_25955, A0A1B4FNA3), leuC (WS70_25965, A0A1B4FNB5)
  (2R,3S)-3-isopropylmalate = (2S)-2-isopropylmalate [RHEA:32287]
Step 3 of 4: 3-isopropylmalate dehydrogenase (EC 1.1.1.85). Genes: leuB (WS70_25950, A0A1B4FNB1)
  (2R,3S)-3-isopropylmalate + NAD(+) = 4-methyl-2-oxopentanoate + CO2 + NADH [RHEA:32271]
Step 4 of 4: branched-chain-amino-acid transaminase (EC 2.6.1.42). Genes: ilvE (WS70_26445, A0A1B4FNI8)
  L-leucine + 2-oxoglutarate = 4-methyl-2-oxopentanoate + L-glutamate [RHEA:18321]
  L-valine + 2-oxoglutarate = 3-methyl-2-oxobutanoate + L-glutamate [RHEA:24813]
  L-isoleucine + 2-oxoglutarate = (S)-3-methyl-2-oxopentanoate + L-glutamate [RHEA:24801]
Step 4 of 4: branched-chain-amino-acid transaminase (EC 2.6.1.42). Genes: ilvE (WS70_03970, A0A1B4FBP3)
  L-valine + 2-oxoglutarate = 3-methyl-2-oxobutanoate + L-glutamate [RHEA:24813]
  L-leucine + 2-oxoglutarate = 4-methyl-2-oxopentanoate + L-glutamate [RHEA:18321]
  L-isoleucine + 2-oxoglutarate = (S)-3-methyl-2-oxopentanoate + L-glutamate [RHEA:24801]
